Cell wall biosynthesis in Plesiomonas shigelloides GN7
Subsystem of AGORA2 Plesiomonas shigelloides GN7, a genome-scale metabolic model of Plesiomonas shigelloides GN7, version 2.01. It holds 36 reactions and 21 genes.
Reactions are grouped by the subsystem they have in other AGORA2 strains.

- Acetyl-CoA + D-Glucosamine 1-phosphate => N-Acetyl-D-glucosamine 1-phosphate + CoA + H+ in the cytoplasm. glucosamine-1-phosphate N-acetyltransferase (EC 2.3.1.157), encoded by Plesiomonas_shigelloides_GN7__.RAST.CDS.2459 and Plesiomonas_shigelloides_GN7__.RAST.CDS.2459. MetaNetX MNXR2417.
- ATP + Ammonium + Undecaprenyl-diphospho-N-acetylmuramoyl-(N-acetylglucosamine)-L-alanyl-D-glutamyl-L-lysyl-D-alanyl-D-alanine => ADP + H+ + phosphate + Undecaprenyl-diphospho-N-acetylmuramoyl-(N-acetylglucosamine)-L-alanyl-D-glutaminyl-L-lysyl-D-alanyl-D-alanine in the cytoplasm. glutamine synthetase (uaaAgld) (EC 6.3.1.2), encoded by Plesiomonas_shigelloides_GN7__.RAST.CDS.1572. MetaNetX MNXR83019.
- Glycerol 3-phosphate + fa6coa,Iso-C16:0 CoA Isohexadecanoyl-CoA <=> 1-hexadecanoyl-sn-glycerol 3-phosphate + CoA in the cytoplasm. Hexadecanoyl(palmitoyl)-glycerol-3-phosphate O-acyltransferase, encoded by Plesiomonas_shigelloides_GN7__.RAST.CDS.1321 or (Plesiomonas_shigelloides_GN7__.RAST.CDS.2326 and Plesiomonas_shigelloides_GN7__.RAST.CDS.1275). MetaNetX MNXR80496.
- D-Glucosamine 1-phosphate <=> D-Glucosamine 6-phosphate in the cytoplasm. phosphoglucosamine mutase (EC 5.4.2.10), encoded by Plesiomonas_shigelloides_GN7__.RAST.CDS.1010. MetaNetX MNXR4183.
- Glycerol 3-phosphate + Stearoyl-CoA (n-C18:0CoA) => 1-octadecanoyl-sn-glycerol 3-phosphate + CoA in the cytoplasm. Stearoyl-glycerol-3-phosphate O-acyltransferase, encoded by Plesiomonas_shigelloides_GN7__.RAST.CDS.1321 or (Plesiomonas_shigelloides_GN7__.RAST.CDS.1275 and Plesiomonas_shigelloides_GN7__.RAST.CDS.2326). MetaNetX MNXR92341.
- Glycerol 3-phosphate + Tetradecanoyl-CoA (n-C14:0CoA) <=> 1-tetradecanoyl-sn-glycerol 3-phosphate + CoA in the cytoplasm. Tetradecanoyl-CoA(myristoyl)-glycerol-3-phosphate O-acyltransferase, encoded by Plesiomonas_shigelloides_GN7__.RAST.CDS.1321 or (Plesiomonas_shigelloides_GN7__.RAST.CDS.1275 and Plesiomonas_shigelloides_GN7__.RAST.CDS.2326). MetaNetX MNXR28660.
- dTDP-4-dehydro-6-deoxy-alpha-D-glucose(2-) + L-glutamate => 2-Oxoglutarate + dTDP-4-amino-4,6-dideoxy-D-galactose in the cytoplasm. dTDP-4-amino-4,6-dideoxy-D-glucose transaminase (EC 2.6.1.59), encoded by Plesiomonas_shigelloides_GN7__.RAST.CDS.3579. MetaNetX MNXR76035.
- Acetyl-CoA + dTDP-4-amino-4,6-dideoxy-D-galactose => CoA + dTDP-4-acetamido-4,6-dideoxy-D-galactose + H+ in the cytoplasm. dTDP-4-amino-4,6-dideoxy-D-glucose acetyltransferase (EC 2.3.1.210), encoded by Plesiomonas_shigelloides_GN7__.RAST.CDS.3578. MetaNetX MNXR94268.
- dTDP-4-dehydro-6-deoxy-alpha-D-glucose(2-) => dTDP-4-dehydro-6-deoxy-L-mannose(2-) in the cytoplasm. DTDP-4-Dehydrorhamnose 3, 5-Epimerase (EC 5.1.3.13), encoded by Plesiomonas_shigelloides_GN7__.RAST.CDS.2581. MetaNetX MNXR74752.
- Myristoyllipoteichoic acid (n=24), linked, unsubstituted + 24 UDP-N-acetyl-alpha-D-glucosamine(2-) <=> 24 H+ + Myristoyllipoteichoic acid (n=24), linked, N-acetyl-D-glucosamine + 24 UDP in the cytoplasm. myristoyl-lipoteichoic acid synthesis (n=24), linked, N-acetylglucosamine substituted (EC 2.7.8.-), encoded by Plesiomonas_shigelloides_GN7__.RAST.CDS.3572. MetaNetX MNXR67455.
- Palmitoyllipoteichoic acid (n=24), linked, unsubstituted + 24 UDP-N-acetyl-alpha-D-glucosamine(2-) <=> 24 H+ + Palmitoyllipoteichoic acid (n=24), linked, N-acetyl-D-glucosamine + 24 UDP in the cytoplasm. palmitoyl-lipoteichoic acid synthesis (n=24), linked, N-acetylglucosamine substituted (EC 2.7.8.-), encoded by Plesiomonas_shigelloides_GN7__.RAST.CDS.3572. MetaNetX MNXR67454.
- Stearoyllipoteichoic acid (n=24), linked, unsubstituted + 24 UDP-N-acetyl-alpha-D-glucosamine(2-) <=> 24 H+ + Stearoyllipoteichoic acid (n=24), linked, N-acetyl-D-glucosamine + 24 UDP in the cytoplasm. stearoyl-lipoteichoic acid synthesis (n=24), linked, N-acetylglucosamine substituted (EC 2.7.8.-), encoded by Plesiomonas_shigelloides_GN7__.RAST.CDS.3572. MetaNetX MNXR67456.
- Anteisopentadecanoyllipoteichoic acid (n=24), linked, unsubstituted + 24 UDP-N-acetyl-alpha-D-glucosamine(2-) <=> Anteisopentadecanoyllipoteichoic acid (n=24), linked, N-acetyl-D-glucosamine + 24 H+ + 24 UDP in the cytoplasm. anteisopentadecanoyl-lipoteichoic acid synthesis (n=24), linked, N-acetylglucosamine substituted (EC 2.7.8.-), encoded by Plesiomonas_shigelloides_GN7__.RAST.CDS.3572. MetaNetX MNXR67461.
- Anteisoheptadecanoyllipoteichoic acid (n=24), linked, unsubstituted + 24 UDP-N-acetyl-alpha-D-glucosamine(2-) <=> Anteisoheptadecanoyllipoteichoic acid (n=24), linked, N-acetyl-D-glucosamine + 24 H+ + 24 UDP in the cytoplasm. anteisoheptadecanoyl-lipoteichoic acid synthesis (n=24), linked, N-acetylglucosamine substituted (EC 2.7.8.-), encoded by Plesiomonas_shigelloides_GN7__.RAST.CDS.3572. MetaNetX MNXR67458.
- Isotetradecanoyllipoteichoic acid (n=24), linked, unsubstituted + 24 UDP-N-acetyl-alpha-D-glucosamine(2-) <=> 24 H+ + Isotetradecanoyllipoteichoic acid (n=24), linked, N-acetyl-D-glucosamine + 24 UDP in the cytoplasm. isotetradecanoyl-lipoteichoic acid synthesis (n=24), linked, N-acetylglucosamine substituted (EC 2.7.8.-), encoded by Plesiomonas_shigelloides_GN7__.RAST.CDS.3572. MetaNetX MNXR67459.
- Isopentadecanoyllipoteichoic acid (n=24), linked, unsubstituted + 24 UDP-N-acetyl-alpha-D-glucosamine(2-) <=> 24 H+ + Isopentadecanoyllipoteichoic acid (n=24), linked, N-acetyl-D-glucosamine + 24 UDP in the cytoplasm. isopentadecanoyl-lipoteichoic acid synthesis (n=24), linked, N-acetylglucosamine substituted (EC 2.7.8.-), encoded by Plesiomonas_shigelloides_GN7__.RAST.CDS.3572. MetaNetX MNXR67460.
- Isohexadecanoyllipoteichoic acid (n=24), linked, unsubstituted + 24 UDP-N-acetyl-alpha-D-glucosamine(2-) <=> 24 H+ + Isohexadecanoyllipoteichoic acid (n=24), linked, N-acetyl-D-glucosamine + 24 UDP in the cytoplasm. isohexadecanoyl-lipoteichoic acid synthesis (n=24), linked, N-acetylglucosamine substituted (EC 2.7.8.-), encoded by Plesiomonas_shigelloides_GN7__.RAST.CDS.3572. MetaNetX MNXR67462.
- Isoheptadecanoyllipoteichoic acid (n=24), linked, unsubstituted + 24 UDP-N-acetyl-alpha-D-glucosamine(2-) <=> 24 H+ + Isoheptadecanoyllipoteichoic acid (n=24), linked, N-acetyl-D-glucosamine + 24 UDP in the cytoplasm. isoheptadecanoyl-lipoteichoic acid synthesis (n=24), linked, N-acetylglucosamine substituted (EC 2.7.8.-), encoded by Plesiomonas_shigelloides_GN7__.RAST.CDS.3572. MetaNetX MNXR67457.
- Peptidoglycan polymer (n-1 subunits) + Prenol-45n teichoic acid-alanine substituted <=> glycerol teichoic acid (n=45), linked, D-ala substituted + Undecaprenyl phosphate in the cytoplasm. Teichoic acid D-alanine substituted export, encoded by Plesiomonas_shigelloides_GN7__.RAST.CDS.2566 and unknown gene. MetaNetX MNXR28654.
- UDP-N-acetyl-alpha-D-glucosamine(2-) + Undecaprenyl phosphate => UMP + Undecaprenyl diphospho N-acetyl-glucosamine in the cytoplasm. UDP-N-acetylglucosamine:undecaprenylphosphate N-acetylglucosamine -1-phosphate transferase (EC 2.7.8.33), encoded by Plesiomonas_shigelloides_GN7__.RAST.CDS.3572. MetaNetX MNXR81467.
- UDP-N-acetylmuramoyl-L-alanyl-gamma-D-glutamyl-L-lysyl-D-alanyl-D-alanine + Undecaprenyl phosphate => Undecaprenyl-diphospho-N-acetylmuramoyl-L-alanyl-gamma-D-glutamyl-L-lysyl-D-alanyl-D-alanine + UMP in the cytoplasm. phospho-N-acetylmuramoyl-pentapeptide-transferase (gamma-glutamate) (EC 2.7.8.13), encoded by Plesiomonas_shigelloides_GN7__.RAST.CDS.2705. MetaNetX MNXR55822.
- Undecaprenyl-diphospho-N-acetylmuramoyl-L-alanyl-gamma-D-glutamyl-L-lysyl-D-alanyl-D-alanine + UDP-N-acetyl-alpha-D-glucosamine(2-) => H+ + Undecaprenyl-diphospho-N-acetylmuramoyl-(N-acetylglucosamine)-L-alanyl-gamma-D-glutamyl-L-lysyl-D-alanyl-D-alanine + UDP in the cytoplasm. UDP-N-acetylglucosamine-N-acetylmuramyl-(pentapeptide)pyrophosphoryl-undecaprenol N-acetylglucosamine transferase (EC 2.4.1.227), encoded by Plesiomonas_shigelloides_GN7__.RAST.CDS.2708. MetaNetX MNXR55984.
- ATP + Ammonium + Undecaprenyl-diphospho-N-acetylmuramoyl-(N-acetylglucosamine)-L-alanyl-gamma-D-glutamyl-L-lysyl-D-alanyl-D-alanine => ADP + H+ + phosphate + Undecaprenyl-diphospho-N-acetylmuramoyl-(N-acetylglucosamine)-L-alanyl-D-isoglutaminyl-L-lysyl-D-alanyl-D-alanine in the cytoplasm. glutamine synthetase (uaaGgla) (EC 6.3.1.2), encoded by Plesiomonas_shigelloides_GN7__.RAST.CDS.1572. MetaNetX MNXR83020.
- Undecaprenyl phosphate + UDP-N-acetylmuramoyl-L-alanyl-D-glutamyl-meso-2,6-diaminopimeloyl-D-alanyl-D-alanine => Undecaprenyl-diphospho-N-acetylmuramoyl-L-alanyl-D-glutamyl-meso-2,6-diaminopimeloyl-D-alanyl-D-alanine + UMP in the cytoplasm. phospho-N-acetylmuramoyl-pentapeptide-transferase (meso-2,6-diaminopimelate) (EC 2.7.8.13), encoded by Plesiomonas_shigelloides_GN7__.RAST.CDS.2705. MetaNetX MNXR4101.
- UDP-N-acetyl-alpha-D-glucosamine(2-) + Undecaprenyl-diphospho-N-acetylmuramoyl-L-alanyl-D-glutamyl-meso-2,6-diaminopimeloyl-D-alanyl-D-alanine => H+ + Undecaprenyl-diphospho-N-acetylmuramoyl-(N-acetylglucosamine)-L-ala-D-glu-meso-2,6-diaminopimeloyl-D-ala-D-ala + UDP in the cytoplasm. UDP-N-acetylglucosamine-N-acetylmuramyl-(pentapeptide)pyrophosphoryl-undecaprenol N-acetylglucosamine transferase (EC 2.4.1.227), encoded by Plesiomonas_shigelloides_GN7__.RAST.CDS.2708. MetaNetX MNXR55985.
- ATP + Ammonium + Undecaprenyl-diphospho-N-acetylmuramoyl-(N-acetylglucosamine)-L-ala-D-glu-meso-2,6-diaminopimeloyl-D-ala-D-ala => ADP + H+ + phosphate + Undecaprenyl-diphospho-N-acetylmuramoyl-(N-acetylglucosamine)-L-alanyl-D-glutaminyl-meso-2,6-diaminopimeloyl-D-alanyl-D-alanine in the cytoplasm. glutamine synthetase (uaagmda) (EC 6.3.1.2), encoded by Plesiomonas_shigelloides_GN7__.RAST.CDS.1572. MetaNetX MNXR83021.
- Peptidoglycan polymer (n-1 subunits) + H+ + Undecaprenyl-diphospho-N-acetylmuramoyl-(N-acetylglucosamine)-L-ala-D-glu-meso-2,6-diaminopimeloyl-D-ala-D-ala => Peptidoglycan polymer (n subunits) + CO2 + Undecaprenyl diphosphate in the cytoplasm. Peptidoglycan subunit synthesis, encoded by Plesiomonas_shigelloides_GN7__.RAST.CDS.1353 or Plesiomonas_shigelloides_GN7__.RAST.CDS.1284. MetaNetX MNXR67415.
- H2O + Undecaprenyl diphosphate => H+ + phosphate + Undecaprenyl phosphate in the cytoplasm. undecaprenyl-diphosphatase (EC 3.6.1.27), encoded by Plesiomonas_shigelloides_GN7__.RAST.CDS.1272. MetaNetX MNXR55989.
- Peptidoglycan polymer (n-1 subunits) + Prenol-45n teichoic acid-glucose substituted <=> glycerol teichoic acid (n=45), linked, glucose substituted + Undecaprenyl phosphate in the cytoplasm. Teichoic acid glucose substituted export, encoded by unknown gene and Plesiomonas_shigelloides_GN7__.RAST.CDS.2566. MetaNetX MNXR28653.
- Peptidoglycan polymer (n-1 subunits) + Prenol-45n teichoic acid <=> glycerol teichoic acid (n=45), linked, unsubstituted + Undecaprenyl phosphate in the cytoplasm. Teichoic acid unsubstituted export, encoded by Plesiomonas_shigelloides_GN7__.RAST.CDS.2566 and unknown gene. MetaNetX MNXR28652.
- H+ + NADPH + UDP-N-acetyl-3-O-(1-carboxyvinyl)-D-glucosamine => NADP+ + UDP-N-acetylmuramate in the cytoplasm. UDP-N-acetylenolpyruvoylglucosamine reductase (EC 1.1.1.158), encoded by Plesiomonas_shigelloides_GN7__.RAST.CDS.3260. MetaNetX MNXR55988.
- L-alanine + ATP + UDP-N-acetylmuramate => ADP + H+ + phosphate + UDP-N-acetylmuramoyl-L-alanine in the cytoplasm. UDP-N-acetylmuramoyl-L-alanine synthetase (EC 6.3.2.8), encoded by Plesiomonas_shigelloides_GN7__.RAST.CDS.2709. MetaNetX MNXR55986.
- ATP + D-Glutamate + UDP-N-acetylmuramoyl-L-alanine => ADP + H+ + phosphate + UDP-N-acetylmuramoyl-L-alanyl-D-glutamate in the cytoplasm. UDP-N-acetylmuramoyl-L-alanyl-D-glutamate synthetase (EC 6.3.2.9), encoded by Plesiomonas_shigelloides_GN7__.RAST.CDS.2706. MetaNetX MNXR5205.
- meso-2,6-Diaminoheptanedioate + ATP + UDP-N-acetylmuramoyl-L-alanyl-D-glutamate => ADP + H+ + phosphate + UDP-N-acetylmuramoyl-L-alanyl-D-gamma-glutamyl-meso-2,6-diaminopimelate in the cytoplasm. UDP-N-acetylmuramoyl-L-alanyl-D-glutamyl-meso-2,6-diaminopimelate synthetase (EC 6.3.2.13), encoded by Plesiomonas_shigelloides_GN7__.RAST.CDS.2703. MetaNetX MNXR5186.
- D-Alanyl-D-alanine + ATP + UDP-N-acetylmuramoyl-L-alanyl-D-gamma-glutamyl-meso-2,6-diaminopimelate => ADP + H+ + phosphate + UDP-N-acetylmuramoyl-L-alanyl-D-glutamyl-meso-2,6-diaminopimeloyl-D-alanyl-D-alanine in the cytoplasm. UDP-N-acetylmuramoyl-L-alanyl-D-glutamyl-meso-2,6-diaminopimeloyl-D-alanyl-D-alanine synthetase (EC 6.3.2.15), no gene assigned. MetaNetX MNXR5251.
- Farnesyl diphosphate + 8 Isopentenyl diphosphate => 8 Diphosphate + Undecaprenyl diphosphate in the cytoplasm. Undecaprenyl diphosphate synthase (EC 2.5.1.31), encoded by Plesiomonas_shigelloides_GN7__.RAST.CDS.1084. MetaNetX MNXR55990.